A KEGG organism pathway
Organism: Desulfococcus multivorans (Prokaryotes > Bacteria > Thermodesulfobacteriota > Desulfococcus)
The steps and any description are KEGG's general ones. This genome's genes are matched to them by orthology.

## Reaction sequence 1
1) Phosphatidate => CDP-diacylglycerol. CTP + Phosphatidate <=> Diphosphate + CDP-diacylglycerol (R01799, EC 2.7.7.41). Catalysed by phosphatidate cytidylyltransferase: cdsA (Dmul_12640).
2) CDP-diacylglycerol => Phosphatidylserine. CDP-diacylglycerol + L-Serine <=> CMP + Phosphatidylserine (R01800, EC 2.7.8.8). Catalysed by CDP-diacylglycerol---serine O-phosphatidyltransferase: pssA (Dmul_11370).
3) Phosphatidylserine => Phosphatidylethanolamine. Phosphatidylserine <=> Phosphatidylethanolamine + CO2 (R02055, EC 4.1.1.65). Catalysed by phosphatidylserine decarboxylase: psd2 (Dmul_14590), psd1 (Dmul_13200).

## Further reactions
  Phosphatidylcholine => Phosphatidate. Phosphatidylcholine + H2O <=> Phosphatidate + Choline (R01310, EC 3.1.4.4). Catalysed by phospholipase D1/2: Dmul_14820.
  1,2-Diacyl-sn-glycerol => Phosphatidate. ATP + 1,2-Diacyl-sn-glycerol <=> ADP + Phosphatidate (R02240, EC 2.7.1.107). Catalysed by diacylglycerol kinase (ATP): Dmul_36720.
  Phosphatidylcholine => 1-Acyl-sn-glycero-3-phosphocholine. Phosphatidylcholine + H2O <=> 1-Acyl-sn-glycero-3-phosphocholine + Fatty acid (R01315, EC 3.1.1.4). Catalysed by phospholipase A1/A2: Dmul_00270.
  Phosphatidylcholine => 2-Acyl-sn-glycero-3-phosphocholine. Phosphatidylcholine + H2O <=> 2-Acyl-sn-glycero-3-phosphocholine + Fatty acid (R01316, EC 3.1.1.32). Catalysed by phospholipase A1/A2: Dmul_00270.
  sn-Glycero-3-phosphocholine => sn-Glycerol 3-phosphate + Choline. sn-Glycero-3-phosphocholine + H2O <=> Choline + sn-Glycerol 3-phosphate (R01030, EC 3.1.4.46). Catalysed by glycerophosphoryl diester phosphodiesterase: glpQ (Dmul_39120).
  sn-Glycerol 3-phosphate <=> Glycerone phosphate. sn-Glycerol 3-phosphate + NAD+ <=> Glycerone phosphate + NADH + H+ (R00842, EC 1.1.1.94). Catalysed by glycerol-3-phosphate dehydrogenase (NAD(P)+): gpsA (Dmul_30480).
  1-Acyl-sn-glycerol 3-phosphate => Phosphatidate. Phosphatidate + CoA <=> 1-Acyl-sn-glycerol 3-phosphate + Acyl-CoA (R02241, EC 2.3.1.51). Catalysed by 1-acyl-sn-glycerol-3-phosphate acyltransferase: plsC (Dmul_09230), Dmul_16650.
  sn-Glycerol 3-phosphate <=> Glycerone phosphate. sn-Glycerol 3-phosphate + NADP+ <=> Glycerone phosphate + NADPH + H+ (R00844, EC 1.1.1.94). Catalysed by glycerol-3-phosphate dehydrogenase (NAD(P)+): gpsA.
  sn-Glycerol 3-phosphate <=> Glycerone phosphate. sn-Glycerol 3-phosphate + FAD <=> Glycerone phosphate + FADH2 (R00848, EC 1.1.5.3). Catalysed by glycerol-3-phosphate dehydrogenase: glpD (Dmul_09510).
  sn-Glycerol 3-phosphate => 1-Acyl-sn-glycerol 3-phosphate. sn-Glycerol 3-phosphate + Acyl-CoA <=> 1-Acyl-sn-glycerol 3-phosphate + CoA (R00851, EC 2.3.1.15). Catalysed by glycerol-3-phosphate O-acyltransferase: plsB (Dmul_25100).
  sn-Glycerol 3-phosphate => 1-Acyl-sn-glycerol 3-phosphate. Acyl phosphate + sn-Glycerol 3-phosphate <=> 1-Acyl-sn-glycerol 3-phosphate + Orthophosphate (R12241, EC 2.3.1.275). Catalysed by acyl phosphate:glycerol-3-phosphate acyltransferase: plsY (Dmul_10610).
  Phosphatidylserine => 2-Acyl-sn-glycero-3-phosphoserine. Phosphatidylserine + H2O <=> 2-Acyl-sn-glycero-3-phosphoserine + Fatty acid (R04034, EC 3.1.1.32). Catalysed by phospholipase A1/A2: Dmul_00270.
  Phosphatidylethanolamine => Phosphatidate. Phosphatidylethanolamine + H2O <=> Ethanolamine + Phosphatidate (R02051, EC 3.1.4.4). Catalysed by phospholipase D1/2: Dmul_14820.
  Phosphatidylethanolamine => 1-Acyl-sn-glycero-3-phosphoethanolamine. Phosphatidylethanolamine + H2O <=> 1-Acyl-sn-glycero-3-phosphoethanolamine + Fatty acid (R02053, EC 3.1.1.4). Catalysed by phospholipase A1/A2: Dmul_00270.
  sn-Glycero-3-phosphoethanolamine => Ethanolamine + sn-Glycerol 3-phosphate. sn-Glycero-3-phosphoethanolamine + H2O <=> Ethanolamine + sn-Glycerol 3-phosphate (R01470, EC 3.1.4.46). Catalysed by glycerophosphoryl diester phosphodiesterase: glpQ.
  Phosphatidylethanolamine => 2-Acyl-sn-glycero-3-phosphoethanolamine. Phosphatidylethanolamine + H2O <=> 2-Acyl-sn-glycero-3-phosphoethanolamine + Fatty acid (R02054, EC 3.1.1.32). Catalysed by phospholipase A1/A2: Dmul_00270.
  CDP-diacylglycerol => Phosphatidylglycerophosphate. CDP-diacylglycerol + sn-Glycerol 3-phosphate <=> CMP + Phosphatidylglycerophosphate (R01801, EC 2.7.8.5). Catalysed by CDP-diacylglycerol---glycerol-3-phosphate 3-phosphatidyltransferase: pgsA (Dmul_23100).
  Phosphatidylglycerophosphate => Phosphatidylglycerol. Phosphatidylglycerophosphate + H2O <=> Phosphatidylglycerol + Orthophosphate (R02029, EC 3.1.3.27). Catalysed by phosphatidylglycerophosphatase A: pgpA (Dmul_35160).
  Phosphatidylglycerol => Cardiolipin. 2 Phosphatidylglycerol <=> Cardiolipin + Glycerol (R07390, EC 2.7.8.-). Catalysed by cardiolipin synthase A/B: Dmul_38840, Dmul_01640, Dmul_01800.
  Phosphatidylglycerol => Cardiolipin. Phosphatidylglycerol + Phosphatidylethanolamine <=> Cardiolipin + Ethanolamine (R11062, EC 2.7.8.-). Catalysed by cardiolipin synthase C: Dmul_04580.

The pathway described above: Glycerophospholipid metabolism - Desulfococcus multivorans
KEGG pathway dml00564
Class: Metabolism > Lipid metabolism

## Modules complete in this genome
  Phosphatidylethanolamine (PE) biosynthesis, PA => PS => PE (M00093)
